Folate biosynthesis in Pseudopedobacter saltans DSM 12145

Genome GCF_000190735.1 (Bacteroidota); 8 of 9 orthologous groups present.

- FolE, GTP cyclohydrolase I (COG0302; EC 3.5.4.16): PEDSA_RS14510 (WP_013633908.1, 211 aa)
  GTP + H2O = 7,8-dihydroneopterin 3'-triphosphate + formate + H(+)
- NIF3, GTP cyclohydrolase II (COG0327; EC 3.5.4.16): PEDSA_RS16640 (WP_013634331.1, 365 aa)
  GTP + H2O = 7,8-dihydroneopterin 3'-triphosphate + formate + H(+)
- PhoA, Alkaline phosphatase (COG1785; EC 3.1.3.1): PEDSA_RS07550 (WP_013632571.1, 469 aa)
  a phosphate monoester + H2O = an alcohol + phosphate
- FolB, Dihydroneopterin aldolase (COG1539; EC 4.1.2.25): PEDSA_RS07380 (WP_013632537.1, 123 aa)
  7,8-dihydroneopterin = 6-hydroxymethyl-7,8-dihydropterin + glycolaldehyde
- FolK, 7,8-dihydro-6-hydroxymethylpterin-pyrophosphokinase (COG0801; EC 2.7.6.3): PEDSA_RS10510 (WP_013633142.1, 163 aa)
  6-hydroxymethyl-7,8-dihydropterin + ATP = (7,8-dihydropterin-6-yl)methyl diphosphate + AMP + H(+)
- FolP, Dihydropteroate synthase (COG0294; EC 2.5.1.15): PEDSA_RS18465 (WP_041537564.1, 285 aa)
  (7,8-dihydropterin-6-yl)methyl diphosphate + 4-aminobenzoate = 7,8-dihydropteroate + diphosphate
- FolC, Folylpolyglutamate synthase/Dihydrofolate synthase (COG0285; EC 6.3.2.12;EC 6.3.2.17): PEDSA_RS09615 (WP_013632964.1, 426 aa)
  7,8-dihydropteroate + L-glutamate + ATP = 7,8-dihydrofolate + ADP + phosphate + H(+); (6S)-5,6,7,8-tetrahydrofolyl-(gamma-L-Glu)(n) + L-glutamate + ATP = (6S)-5,6,7,8-tetrahydrofolyl-(gamma-L-Glu)(n+1) + ADP + phosphate + H(+)
- FolA, Dihydrofolate reductase (COG0262; EC 1.5.1.3): PEDSA_RS03225 (WP_013631718.1, 185 aa), PEDSA_RS07315 (WP_013632524.1, 177 aa), PEDSA_RS07590 (WP_013632579.1, 206 aa), PEDSA_RS10220 (WP_013633084.1, 162 aa)
  (6S)-5,6,7,8-tetrahydrofolate + NADP(+) = 7,8-dihydrofolate + NADPH + H(+)
Not found in this genome: FolE2 (COG1469)
